7,8-dihydroneopterin triphosphate biosynthesis in Sulfurospirillum diekertiae

Class: Cofactor biosynthesis. Proteins placed by automatic annotation (unreviewed entries).

Sub-pathway: 7,8-dihydroneopterin triphosphate from GTP
Step 1 of 1: GTP cyclohydrolase I (EC 3.5.4.16). Genes: folE (Sdiek1_2772, A0A1Y0HPQ3)
  GTP + H2O = 7,8-dihydroneopterin 3'-triphosphate + formate + H(+) [RHEA:17473]
